D-Amino acid metabolism - Bartonella schoenbuchensis
KEGG pathway bsch00470
Organism: Bartonella schoenbuchensis (Prokaryotes > Bacteria > Alphaproteobacteria > Bartonella)
The steps and any description are KEGG's general ones. This genome's genes are matched to them by orthology.
Only part of this genome's gene assignments is listed here.
Class: Metabolism > Metabolism of other amino acids

Reactions:
- L-Alanine <=> D-Alanine (R00401, EC 5.1.1.1). Catalysed by alanine racemase: alr (AAJP84_07170).
- D-Glutamine => D-Glutamate. D-Glutamine + H2O <=> D-Glutamate + Ammonia (R01579, EC 3.5.1.2). Catalysed by phosphoribosylformylglycinamidine synthase subunit PurQ / glutaminase: purQ (AAJP84_01035).
- D-Glutamate => UDP-N-acetylmuramoyl-L-alanyl-D-glutamate. ATP + UDP-N-acetylmuramoyl-L-alanine + D-Glutamate <=> ADP + Orthophosphate + UDP-N-acetylmuramoyl-L-alanyl-D-glutamate (R02783, EC 6.3.2.9). Catalysed by UDP-N-acetylmuramoylalanine--D-glutamate ligase: murD (AAJP84_00555).
- L-Glutamate <=> D-Glutamate (R00260, EC 5.1.1.3). Catalysed by glutamate racemase: murI (AAJP84_02090).
- LL-2,6-Diaminoheptanedioate <=> meso-2,6-Diaminoheptanedioate (R02735, EC 5.1.1.7). Catalysed by diaminopimelate epimerase: dapF (AAJP84_05295).
- meso-2,6-Diaminoheptanedioate => L-Lysine. meso-2,6-Diaminoheptanedioate <=> L-Lysine + CO2 (R00451, EC 4.1.1.20). Catalysed by diaminopimelate decarboxylase: lysA (AAJP84_05450).
